Bacillus sp. PDNC022
====================

Carbohydrate-active enzymes of this genome, by CAZy family (locus or protein name [GenBank protein]).
Taxonomy ID: 2812759
Lineage: cellular organisms; Bacteria; Bacillati; Bacillota; Bacilli; Caryophanales; Bacillaceae; Bacillus; unclassified Bacillus (in: firmicutes)
Glycoside Hydrolases (GH) in 35 proteins; GlycosylTransferases (GT) in 38 proteins; Polysaccharide Lyases (PL) in 2 proteins; Carbohydrate Esterases (CE) in 11 proteins; Carbohydrate-Binding Modules (CBM) in 14 proteins

GH1 (7): JVX94_15550 [QRY36654.1]; JVX94_15165 [QRY36579.1]; JVX94_03145 [QRY37973.1]; JVX94_15135 (BglA) [QRY39383.1]; JVX94_15230 [QRY36592.1]; JVX94_15670 [QRY36678.1]; JVX94_13265 [QRY36260.1]
GH3 (1): JVX94_13675 [QRY36334.1]
GH4 (4): JVX94_05015 [QRY38331.1]; JVX94_15840 [QRY36711.1]; JVX94_11090 [QRY35866.1]; JVX94_11120 [QRY35872.1]
GH5 (1): JVX94_06400 [QRY38592.1]
GH9+CBM3 (1): JVX94_06415 [QRY38594.1]
GH11 (1): JVX94_04595 [QRY38254.1]
GH13 (1): JVX94_10775 (TreC) [QRY35805.1]
GH16 (1): JVX94_11845 [QRY36004.1]
GH23 (2): JVX94_04505 [QRY38236.1]; JVX94_08830 [QRY39051.1]
GH28 (1): JVX94_18275 [QRY37178.1]
GH30 (1): JVX94_05030 [QRY38334.1]
GH32 (1): JVX94_16070 [QRY36754.1]
GH38 (1): JVX94_13235 (MngB) [QRY36254.1]
GH42 (1): JVX94_15310 [QRY36608.1]
GH43+CBM6 (1): JVX94_05025 [QRY38333.1]
GH43+CBM91 (1): JVX94_04575 [QRY38250.1]
GH48 (1): JVX94_06410 [QRY38593.1]
GH51 (1): JVX94_01195 [QRY37613.1]
GH53 (1): JVX94_15315 [QRY36609.1]
GH73 (2): JVX94_05590 [QRY38438.1]; JVX94_17105 [QRY36954.1]
GH105 (1): JVX94_00445 [QRY37468.1]
GH126 (1): JVX94_12235 [QRY36070.1]
GH171 (1): JVX94_13680 [QRY36335.1]
GT1 (1): JVX94_17745 [QRY37077.1]
GT2 (15): JVX94_04250 [QRY38186.1]; JVX94_17810 [QRY37088.1]; JVX94_17825 [QRY37091.1]; JVX94_16110 [QRY36762.1]; JVX94_17460 [QRY37024.1]; JVX94_11035 [QRY35855.1]; JVX94_00285 [QRY37438.1]; JVX94_17160 [QRY36964.1]; JVX94_16335 [QRY36805.1]; JVX94_17250 [QRY36982.1]; JVX94_10980 [QRY35844.1]; JVX94_10415 [QRY35735.1]; JVX94_16155 [QRY36771.1]; JVX94_12220 [QRY36067.1]; JVX94_17015 [QRY36936.1]
GT4 (5): JVX94_17255 [QRY36983.1]; JVX94_17805 [QRY37087.1]; JVX94_03835 (BshA) [QRY38106.1]; JVX94_17815 [QRY37089.1]; JVX94_17225 [QRY36977.1]
GT4+GT4 (1): JVX94_17100 [QRY36953.1]
GT26 (1): JVX94_17115 [QRY36955.1]
GT28 (2): JVX94_07130 (MurG) [QRY38733.1]; JVX94_04085 [QRY38153.1]
GT51 (4): JVX94_16385 [QRY36815.1]; JVX94_09470 [QRY39173.1]; JVX94_19050 [QRY37325.1]; JVX94_03900 [QRY38119.1]
GT119 (5): JVX94_16035 [QRY36747.1]; JVX94_07135 (SpovE) [QRY38734.1]; JVX94_19465 (FtsW) [QRY37402.1]; JVX94_07325 (FtsW) [QRY38769.1]; JVX94_19470 (RodA) [QRY37403.1]
GT122 (1): JVX94_17820 [QRY37090.1]
GTnc (3): JVX94_16185 [QRY36777.1]; JVX94_11040 [QRY35856.1]; JVX94_11030 [QRY35854.1]
PL1 (1): JVX94_15785 [QRY36700.1]
PL9 (1): JVX94_15855 [QRY36713.1]
CE4 (6): JVX94_17760 [QRY37079.1]; JVX94_13715 (PdaB) [QRY36337.1]; JVX94_02215 [QRY37799.1]; JVX94_10680 (PdaA) [QRY35786.1]; JVX94_02160 [QRY37789.1]; JVX94_06280 [QRY38568.1]
CE7 (1): JVX94_12740 [QRY36165.1]
CE8 (1): JVX94_04695 [QRY38272.1]
CE9 (1): JVX94_17555 (NagA) [QRY37043.1]
CE12 (1): JVX94_10545 [QRY35761.1]
CE14 (1): JVX94_03830 (Bshb1) [QRY38105.1]
CBM50 (7): JVX94_19350 [QRY37380.1]; JVX94_01460 [QRY37661.1]; JVX94_03520 [QRY38045.1]; JVX94_07710 [QRY38842.1]; JVX94_08430 [QRY38978.1]; JVX94_03555 [QRY38051.1]; JVX94_01600 (SafA) [QRY37687.1]
CBM50+CBM50 (2): JVX94_09765 [QRY39227.1]; JVX94_04475 [QRY38230.1]
CBM50+CBM50+CBM50+CBM50 (1): JVX94_04390 [QRY38214.1]
CBM50+CBM50+GH18 (1): JVX94_14555 [QRY36475.1]